A KEGG organism pathway
Organism: Dietzia psychralcaliphila (Prokaryotes > Bacteria > Actinomycetota > Dietzia)
Derived from the reference map by orthology, which does not show that the pathway is active here.

[Reactions]
- D-Glucose 1-phosphate => dTDP-glucose. dTTP + D-Glucose 1-phosphate <=> Diphosphate + dTDP-glucose (R02328, EC 2.7.7.24). Catalysed by glucose-1-phosphate thymidylyltransferase: A6048_11310, A6048_13095.
- dTDP-glucose => dTDP-4-oxo-6-deoxy-D-glucose. dTDP-glucose <=> dTDP-4-oxo-6-deoxy-D-glucose + H2O (R06513, EC 4.2.1.46). Catalysed by dTDP-glucose 4,6-dehydratase: A6048_13100.

Name of this pathway: Acarbose and validamycin biosynthesis - Dietzia psychralcaliphila
KEGG pathway dpc00525
Class: Metabolism > Biosynthesis of other secondary metabolites
